# Thecc1EG028866 targets

Organism: Theobroma cacao
Source: PlantRegMap
Method: promoter scan with the factor's binding motif, no further support

Genes with the motif in their promoter (318):
Thecc1EG044588 Thecc1EG005190 Thecc1EG008274 Thecc1EG011292 Thecc1EG015496 Thecc1EG041516 Thecc1EG033600 Thecc1EG028429 Thecc1EG022859 Thecc1EG014840 Thecc1EG022457 Thecc1EG016372 Thecc1EG037898 Thecc1EG005333 Thecc1EG035076 Thecc1EG034599 Thecc1EG005489 Thecc1EG029676 Thecc1EG021527 Thecc1EG001147 Thecc1EG042098 Thecc1EG037424 Thecc1EG030708 Thecc1EG039496 Thecc1EG022410
Thecc1EG006803 Thecc1EG045116 Thecc1EG007611 Thecc1EG013205 Thecc1EG031960 Thecc1EG019673 Thecc1EG020254 Thecc1EG029981 Thecc1EG006403 Thecc1EG026830 Thecc1EG028831 Thecc1EG022397 Thecc1EG027303 Thecc1EG025204 Thecc1EG042707 Thecc1EG020205 Thecc1EG011396 Thecc1EG044080 Thecc1EG024902 Thecc1EG046922 Thecc1EG040844 Thecc1EG034094 Thecc1EG038138 Thecc1EG029010 Thecc1EG029647
Thecc1EG022389 Thecc1EG017020 Thecc1EG014842 Thecc1EG013435 Thecc1EG021289 Thecc1EG005146 Thecc1EG011631 Thecc1EG035120 Thecc1EG006205 Thecc1EG028461 Thecc1EG032351 Thecc1EG001906 Thecc1EG031183 Thecc1EG005196 Thecc1EG020616 Thecc1EG029170 Thecc1EG014008 Thecc1EG045518 Thecc1EG001218 Thecc1EG027816 Thecc1EG037820 Thecc1EG011752 Thecc1EG031982 Thecc1EG037869 Thecc1EG025529
Thecc1EG024386 Thecc1EG001096 Thecc1EG029276 Thecc1EG020569 Thecc1EG015765 Thecc1EG045040 Thecc1EG034427 Thecc1EG016886 Thecc1EG016789 Thecc1EG039845 Thecc1EG025181 Thecc1EG040597 Thecc1EG019705 Thecc1EG028733 Thecc1EG037084 Thecc1EG005885 Thecc1EG031514 Thecc1EG016955 Thecc1EG034581 Thecc1EG016344 Thecc1EG006941 Thecc1EG006204 Thecc1EG008415 Thecc1EG040491 Thecc1EG030231
Thecc1EG002200 Thecc1EG001577 Thecc1EG005494 Thecc1EG002452 Thecc1EG005619 Thecc1EG037510 Thecc1EG037125 Thecc1EG016213 Thecc1EG005916 Thecc1EG045460 Thecc1EG017542 Thecc1EG014448 Thecc1EG024825 Thecc1EG046430 Thecc1EG033848 Thecc1EG002166 Thecc1EG038716 Thecc1EG028612 Thecc1EG024059 Thecc1EG011480 Thecc1EG005197 Thecc1EG046784 Thecc1EG041172 Thecc1EG033644 Thecc1EG015406
Thecc1EG026719 Thecc1EG000550 Thecc1EG012264 Thecc1EG033757 Thecc1EG022858 Thecc1EG041400 Thecc1EG033835 Thecc1EG016299 Thecc1EG021082 Thecc1EG018325 Thecc1EG016729 Thecc1EG021580 Thecc1EG007404 Thecc1EG026104 Thecc1EG027225 Thecc1EG000244 Thecc1EG021474 Thecc1EG017432 Thecc1EG045396 Thecc1EG009485 Thecc1EG032976 Thecc1EG011039 Thecc1EG026048 Thecc1EG001140 Thecc1EG024070
Thecc1EG022052 Thecc1EG015329 Thecc1EG024073 Thecc1EG012218 Thecc1EG034187 Thecc1EG004264 Thecc1EG022341 Thecc1EG025654 Thecc1EG020183 Thecc1EG019860 Thecc1EG000045 Thecc1EG002299 Thecc1EG003890 Thecc1EG038044 Thecc1EG039167 Thecc1EG042428 Thecc1EG013457 Thecc1EG008908 Thecc1EG015029 Thecc1EG016778 Thecc1EG011904 Thecc1EG027394 Thecc1EG021680 Thecc1EG025215 Thecc1EG007647
Thecc1EG037036 Thecc1EG032525 Thecc1EG014071 Thecc1EG018665 Thecc1EG034654 Thecc1EG011755 Thecc1EG033375 Thecc1EG011903 Thecc1EG015002 Thecc1EG015855 Thecc1EG023945 Thecc1EG046036 Thecc1EG017064 Thecc1EG000863 Thecc1EG005219 Thecc1EG041624 Thecc1EG027811 Thecc1EG020435 Thecc1EG019601 Thecc1EG006832 Thecc1EG001827 Thecc1EG021022 Thecc1EG030409 Thecc1EG030755 Thecc1EG019858
Thecc1EG037441 Thecc1EG032895 Thecc1EG034597 Thecc1EG003074 Thecc1EG001501 Thecc1EG040028 Thecc1EG041823 Thecc1EG020830 Thecc1EG021897 Thecc1EG035430 Thecc1EG008275 Thecc1EG019859 Thecc1EG000953 Thecc1EG036869 Thecc1EG029474 Thecc1EG014007 Thecc1EG018704 Thecc1EG018865 Thecc1EG021196 Thecc1EG005616 Thecc1EG025338 Thecc1EG011959 Thecc1EG026089 Thecc1EG041255 Thecc1EG033840
Thecc1EG030371 Thecc1EG011884 Thecc1EG016385 Thecc1EG000920 Thecc1EG001875 Thecc1EG010632 Thecc1EG035422 Thecc1EG011885 Thecc1EG010648 Thecc1EG011516 Thecc1EG005834 Thecc1EG014202 Thecc1EG025164 Thecc1EG024954 Thecc1EG011481 Thecc1EG021307 Thecc1EG026060 Thecc1EG016258 Thecc1EG032169 Thecc1EG047011 Thecc1EG026682 Thecc1EG041372 Thecc1EG024971 Thecc1EG017293 Thecc1EG017202
Thecc1EG014356 Thecc1EG005013 Thecc1EG033195 Thecc1EG005967 Thecc1EG040506 Thecc1EG022165 Thecc1EG034359 Thecc1EG041509 Thecc1EG041558 Thecc1EG026383 Thecc1EG022556 Thecc1EG025739 Thecc1EG022555 Thecc1EG033847 Thecc1EG021866 Thecc1EG030372 Thecc1EG005714 Thecc1EG028378 Thecc1EG015853 Thecc1EG030045 Thecc1EG033413 Thecc1EG032920 Thecc1EG022573 Thecc1EG045263 Thecc1EG011518
Thecc1EG039836 Thecc1EG005058 Thecc1EG046762 Thecc1EG010351 Thecc1EG033999 Thecc1EG017485 Thecc1EG012853 Thecc1EG012927 Thecc1EG029696 Thecc1EG034338 Thecc1EG000682 Thecc1EG000147 Thecc1EG001106 Thecc1EG003069 Thecc1EG022352 Thecc1EG006295 Thecc1EG003166 Thecc1EG000580 Thecc1EG031038 Thecc1EG005617 Thecc1EG027368 Thecc1EG043174 Thecc1EG014003 Thecc1EG028293 Thecc1EG030232
Thecc1EG034501 Thecc1EG017221 Thecc1EG002300 Thecc1EG022235 Thecc1EG001499 Thecc1EG045027 Thecc1EG031994 Thecc1EG031904 Thecc1EG000146 Thecc1EG026596 Thecc1EG036587 Thecc1EG044159 Thecc1EG002762 Thecc1EG036125 Thecc1EG037227 Thecc1EG020365 Thecc1EG037150 Thecc1EG011412
